# Protein homeostasis > protein quality control > cytosolic  Hsp70 chaperone system > nucleotide exchange factor (BAG)

Organism: Vaccinium macrocarpon
Source: MapMan bin assignment (PLAZA 5.0)

Genes assigned to this bin (5):
vmacro02943, vmacro06723, vmacro09858, vmacro22744, vmacro22745

Identifier: 19.1.5.4
Parent bin: Protein homeostasis > protein quality control > cytosolic  Hsp70 chaperone system
